Ethanolamine degradation in Brevibacillus panacihumi W25

Class: Amine and polyamine degradation. Proteins placed by automatic annotation (unreviewed entries).

Member: ethanolamine ammonia-lyase (EC 4.3.1.7). Genes: eutB (T458_27815, V6M173), eutC (T458_27820, V6M9S5), eutB (T458_01035, V6MBL2), eutC (T458_01030, V6MKE8)
  ethanolamine = acetaldehyde + NH4(+) [RHEA:15313]
